Protoporphyrin-IX biosynthesis in Paraburkholderia acidiphila

Class: Porphyrin-containing compound metabolism. Proteins placed by automatic annotation (unreviewed entries).

Sub-pathway: 5-aminolevulinate from L-glutamyl-tRNA(Glu)
Step 1 of 2: glutamyl-tRNA reductase (EC 1.2.1.70). Genes: hemA (FAZ97_12605, A0A7Z2G5N1)
  (S)-4-amino-5-oxopentanoate + tRNA(Glu) + NADP(+) = L-glutamyl-tRNA(Glu) + NADPH + H(+) [RHEA:12344]
Step 2 of 2: glutamate-1-semialdehyde 2,1-aminomutase (EC 5.4.3.8). Genes: hemL (FAZ97_10755, A0A7Z2G576)
  (S)-4-amino-5-oxopentanoate = 5-aminolevulinate [RHEA:14265]

Sub-pathway: coproporphyrinogen-III from 5-aminolevulinate
Step 1 of 4: porphobilinogen synthase (EC 4.2.1.24). Genes: hemB (FAZ97_13015, A0A7Z2G5T5)
  2 5-aminolevulinate = porphobilinogen + 2 H2O + H(+) [RHEA:24064]
Step 2 of 4: hydroxymethylbilane synthase (EC 2.5.1.61). Genes: hemC (FAZ97_03800, A0A7Z2J8J8)
  4 porphobilinogen + H2O = hydroxymethylbilane + 4 NH4(+) [RHEA:13185]
Step 4 of 4: uroporphyrinogen decarboxylase (EC 4.1.1.37). Genes: hemE (FAZ97_14060, A0A7Z2J935)
  uroporphyrinogen III + 4 H(+) = coproporphyrinogen III + 4 CO2 [RHEA:19865]

Sub-pathway: protoporphyrinogen-IX from coproporphyrinogen-III (AdoMet route)
Step 1 of 1: coproporphyrinogen dehydrogenase (EC 1.3.98.3). Genes: hemN (FAZ97_10880, A0A7Z2J969)
  coproporphyrinogen III + 2 S-adenosyl-L-methionine = protoporphyrinogen IX + 2 5'-deoxyadenosine + 2 L-methionine + 2 CO2 [RHEA:15425]

Sub-pathway: protoporphyrinogen-IX from coproporphyrinogen-III (O2 route)
Step 1 of 1: coproporphyrinogen oxidase (EC 1.3.3.3). Genes: hemF (FAZ97_04345, A0A7Z2G2U5)
  coproporphyrinogen III + O2 + 2 H(+) = protoporphyrinogen IX + 2 CO2 + 2 H2O [RHEA:18257]

Sub-pathway: protoporphyrin-IX from protoporphyrinogen-IX
Step 1 of 1. Genes: FAZ97_01965 (A0A7Z2G207)
  protoporphyrinogen IX + 3 A = protoporphyrin IX + 3 AH2 [RHEA:62000]

Not placed at a step:
Other members. Genes: FAZ97_18450 (A0A7Z2JBJ2)
